Pathway: Carbon fixation in photosynthetic organisms - Micromonospora sagamiensis
KEGG pathway msag00710
Organism: Micromonospora sagamiensis (Prokaryotes > Bacteria > Actinomycetota > Micromonospora)
Genes are placed on KEGG's reference pathway by orthology. The organism may not use every step.
Class: Metabolism > Energy metabolism

[CAM (Crassulacean acid metabolism), dark (module M00168, complete in this genome)]
1. Phosphoenolpyruvate + CO2 => Oxaloacetate. Orthophosphate + Oxaloacetate <=> H2O + Phosphoenolpyruvate + CO2 (R00345, EC 4.1.1.31). Catalysed by phosphoenolpyruvate carboxylase: ppc (GCM10017556_34230).
2. Oxaloacetate => (S)-Malate. (S)-Malate + NAD+ <=> Oxaloacetate + NADH + H+ (R00342, EC 1.1.1.37). Catalysed by malate dehydrogenase: mdh (GCM10017556_16440).

[Reductive pentose phosphate cycle (Calvin cycle) (module M00165, partly present)]
1. CO2 + D-Ribulose 1,5-bisphosphate => 3-Phospho-D-glycerate. Reaction R00024. No gene is listed for this step.
2. 3-Phospho-D-glycerate => 3-Phospho-D-glyceroyl phosphate. ATP + 3-Phospho-D-glycerate <=> ADP + 3-Phospho-D-glyceroyl phosphate (R01512, EC 2.7.2.3). Catalysed by phosphoglycerate kinase: pgk (GCM10017556_05530).
3. 3-Phospho-D-glyceroyl phosphate => D-Glyceraldehyde 3-phosphate. D-Glyceraldehyde 3-phosphate + Orthophosphate + NAD+ <=> 3-Phospho-D-glyceroyl phosphate + NADH + H+ (R01061, EC 1.2.1.12). Catalysed by glyceraldehyde 3-phosphate dehydrogenase (phosphorylating): gapA (GCM10017556_05540).
4. D-Glyceraldehyde 3-phosphate <=> Glycerone phosphate (R01015, EC 5.3.1.1). Catalysed by triosephosphate isomerase (TIM): tpiA (GCM10017556_05520).
5. D-Glyceraldehyde 3-phosphate + Glycerone phosphate => D-Fructose 1,6-bisphosphate. D-Fructose 1,6-bisphosphate <=> Glycerone phosphate + D-Glyceraldehyde 3-phosphate (R01068, EC 4.1.2.13). Catalysed by fructose-bisphosphate aldolase, class II: fbaA (GCM10017556_04400), fba (GCM10017556_27540).
6. D-Fructose 1,6-bisphosphate => D-Fructose 6-phosphate. D-Fructose 1,6-bisphosphate + H2O <=> D-Fructose 6-phosphate + Orthophosphate (R00762, EC 3.1.3.11). Catalysed by fructose-1,6-bisphosphatase II: glpX (GCM10017556_34130).
7. D-Fructose 6-phosphate + D-Glyceraldehyde 3-phosphate <=> D-Erythrose 4-phosphate + D-Xylulose 5-phosphate (R01067, EC 2.2.1.1). Catalysed by transketolase: tktA (GCM10017556_05450), GCM10017556_24780.
8. D-Erythrose 4-phosphate + Glycerone phosphate => Sedoheptulose 1,7-bisphosphate. Sedoheptulose 1,7-bisphosphate <=> Glycerone phosphate + D-Erythrose 4-phosphate (R01829, EC 4.1.2.13). Catalysed by fructose-bisphosphate aldolase, class II: fbaA, fba.
9. From the product of step 7: D-Erythrose 4-phosphate + D-Fructose 6-phosphate => Sedoheptulose 7-phosphate + D-Glyceraldehyde 3-phosphate. Sedoheptulose 7-phosphate + D-Glyceraldehyde 3-phosphate <=> D-Erythrose 4-phosphate + D-Fructose 6-phosphate (R08575, EC 2.2.1.2). Catalysed by transaldolase: talA (GCM10017556_05460).
10. From the product of step 8: Sedoheptulose 1,7-bisphosphate => Sedoheptulose 7-phosphate. Reaction R01845. No gene is listed for this step.
11. Sedoheptulose 7-phosphate + D-Glyceraldehyde 3-phosphate <=> D-Ribose 5-phosphate + D-Xylulose 5-phosphate (R01641, EC 2.2.1.1). Catalysed by transketolase: tktA, GCM10017556_24780.
12. D-Ribose 5-phosphate <=> D-Ribulose 5-phosphate (R01056, EC 5.3.1.6). Catalysed by ribose 5-phosphate isomerase B: GCM10017556_12230.
13. From the product of step 11: D-Xylulose 5-phosphate => D-Ribulose 5-phosphate. D-Ribulose 5-phosphate <=> D-Xylulose 5-phosphate (R01529, EC 5.1.3.1). Catalysed by ribulose-phosphate 3-epimerase: rpe (GCM10017556_47060).
14. D-Ribulose 5-phosphate => D-Ribulose 1,5-bisphosphate. Reaction R01523. No gene is listed for this step.

[Further reactions]
- Pyruvate => Phosphoenolpyruvate. ATP + Pyruvate + Orthophosphate <=> AMP + Phosphoenolpyruvate + Diphosphate (R00206, EC 2.7.9.1). Catalysed by pyruvate, orthophosphate dikinase: GCM10017556_10660, GCM10017556_23360.

[Modules complete in this genome]
- CAM (Crassulacean acid metabolism), dark (M00168)
